MapMan bin: Phytohormone action > auxin > conjugation and degradation > indole-3-acetic acid carboxyl methyltransferase (MES17)
Species: Aquilegia oxysepala
Database: MapMan bin assignment (PLAZA 5.0)
Identifier: 11.2.3.2
Parent bin: Phytohormone action > auxin > conjugation and degradation

Genes assigned to this bin (2):
- Aqoxy2G00692
- Aqoxy3G03130
